A KEGG organism pathway
Organism: Phaseolus vulgaris (common bean) (Eukaryotes > Plants > Eudicots > Pea family)
Genes are placed on KEGG's reference pathway by orthology. The organism may not use every step.

## Genes
137808136: putative casein kinase II subunit beta-4 isoform X1 [K03115]
137808138: putative casein kinase II subunit beta-4 [K03115]
137809955: casein kinase II subunit beta-1-like [K03115]
137808231: casein kinase II subunit alpha-like [K03097; EC 2.7.11.1]
137808241: casein kinase II subunit alpha-2-like [K03097; EC 2.7.11.1]
CKA3 (137810062): casein kinase II subunit alpha-2 [K03097; EC 2.7.11.1]
137810226: uncharacterized protein [K14544]
137813426: uncharacterized protein [K14545]
137826193: uncharacterized protein [K14545]
137806979: uncharacterized protein [K14546]
137818857: uncharacterized protein isoform X1 [K14546]
137816565: WD repeat-containing protein PCN-like [K14548]
SWA1 (137829659): protein SLOW WALKER 1 [K14549]
137823695: uncharacterized protein At3g06530 [K14550]
137807321: uncharacterized protein [K14552]
137832739: U3 small nucleolar RNA-associated protein 18 homolog [K14553]
137838203: uncharacterized protein [K14554]
TOZ (137807870): protein TORMOZ EMBRYO DEFECTIVE [K14555]
137815395: uncharacterized protein [K14556]
137806715: uncharacterized protein [K14557]
PWP2 (137820932): periodic tryptophan protein 2 [K14558]
137807884: M phase phosphoprotein 10 [K14559]
137828104: uncharacterized protein [K14560]
IMP4 (137834828): uncharacterized protein [K14561]
137813386: rRNA 2'-O-methyltransferase fibrillarin 1-like [K14563; EC 2.1.1.-]
137821194: rRNA 2'-O-methyltransferase fibrillarin 2-like [K14563; EC 2.1.1.-]
137807955: nucleolar protein 56-like [K14564]
137822070: probable nucleolar protein 5-2 [K14565]
137807523: uncharacterized protein [K12845]
137827258: uncharacterized protein [K12845]
NAP57 (137832765): H/ACA ribonucleoprotein complex subunit 4 [K11131; EC 5.4.99.-]
137831398: H/ACA ribonucleoprotein complex subunit 2-like protein [K11129]
137813854: putative H/ACA ribonucleoprotein complex subunit 1-like protein 1 [K11128]
NOP10 (137814301): H/ACA ribonucleoprotein complex subunit 3-like protein [K11130]
137823364: H/ACA ribonucleoprotein complex subunit 3-like protein [K11130]
137828822: H/ACA ribonucleoprotein complex subunit 3-like protein [K11130]
137835571: uncharacterized protein [K14566]
137814748: uncharacterized protein C57A7.06 [K14567]
137834308: uncharacterized protein [K14568; EC 2.1.1.260]
137813336: uncharacterized protein isoform X1 [K14569]
137812425: RNA cytidine acetyltransferase 1 [K14521; EC 2.3.1.-]
137811971: probable RNA 3'-terminal phosphate cyclase-like protein [K11108]
POP1 (137826190): ribonucleases P/MRP protein subunit POP1 [K01164; EC 3.1.26.5]
POP4 (137810304): ribonuclease MRP protein subunit POP4 isoform X1 [K03538; EC 3.1.26.5]
137808809: probable ribonuclease P/MRP protein subunit POP5 [K03537; EC 3.1.26.5]
137816373: probable ribonuclease P/MRP protein subunit POP5 [K03537; EC 3.1.26.5]
137817464: probable ribonuclease P/MRP protein subunit POP5 [K03537; EC 3.1.26.5]
137826515: probable ribonuclease P/MRP protein subunit POP5 [K03537; EC 3.1.26.5]
GAF1 (137817323): uncharacterized protein [K03539; EC 3.1.26.5]
SDN3 (137808272): small RNA degrading nuclease 1 [K14570; EC 3.1.-.-]
137813454: small RNA degrading nuclease 5 isoform X1 [K14570; EC 3.1.-.-]
137824236: oligoribonuclease isoform X1 [K13288; EC 3.1.-.-]
XRN3 (137816347): 5'-3' exoribonuclease 3 isoform X1 [K12619; EC 3.1.13.-]
PDE318 (137825552): uncharacterized protein [K06943]
137828077: nucleolar GTP-binding protein 1-like [K06943]
137819221: nuclear/nucleolar GTPase 2-like [K14537]
137827498: nuclear/nucleolar GTPase 2-like [K14537]
137835287: nuclear/nucleolar GTPase 2-like isoform X1 [K14537]
NSN1 (137830407): guanine nucleotide-binding protein-like NSN1 [K14538]
CDC48C (137832878): cell division control protein 48 homolog C [K14571]
137819769: midasin isoform X1 [K14572]
137819679: uncharacterized protein isoform X1 [K14573]
137812623: RNA-binding NOB1-like protein [K11883]
137807494: GTP-binding nuclear protein Ran1A-like isoform X1 [K07936]
137820053: GTP-binding nuclear protein Ran-3 [K07936]
137820054: GTP-binding nuclear protein Ran-3 [K07936]
137820055: GTP-binding nuclear protein Ran-3-like isoform X1 [K07936]
137810307: protein EXPORTIN 1A-like [K14290]
137810857: protein EXPORTIN 1A [K14290]
NMD3 (137819736): uncharacterized protein [K07562]
137817398: eukaryotic translation initiation factor 6-2-like [K03264]
137837784: eukaryotic translation initiation factor 6-2 [K03264]
137831794: uncharacterized protein [K14574]
137806026: uncharacterized protein [K14536; EC 3.6.5.-]
137818437: GTPase LSG1-2-like [K14539; EC 3.6.1.-]
AAK6 (137837506): adenylate kinase isoenzyme 6 homolog [K18532; EC 2.7.4.3]
137824101: uncharacterized protein [K07178; EC 2.7.11.1]
137814930: serine/threonine-protein kinase rio2 isoform X1 [K07179; EC 2.7.11.1]
137808847: 18S ribosomal RNA [K01979]
137808848: 18S ribosomal RNA [K01979]
137811864: 18S ribosomal RNA [K01979]
137816771: 18S ribosomal RNA [K01979]
137817481: 18S ribosomal RNA [K01979]
137817482: 18S ribosomal RNA [K01979]
137817483: 18S ribosomal RNA [K01979]
137817490: 18S ribosomal RNA [K01979]
137836246: 18S ribosomal RNA [K01979]
137808862: 5.8S ribosomal RNA [K01986]
137808874: 5.8S ribosomal RNA [K01986]
137811893: 5.8S ribosomal RNA [K01986]
137811968: 5.8S ribosomal RNA [K01986]
137813090: 5.8S ribosomal RNA [K01986]
137813177: 5.8S ribosomal RNA [K01986]
137813188: 5.8S ribosomal RNA [K01986]
137816785: 5.8S ribosomal RNA [K01986]
137817268: 5.8S ribosomal RNA [K01986]
137817469: 5.8S ribosomal RNA [K01986]
137817480: 5.8S ribosomal RNA [K01986]
137817487: 5.8S ribosomal RNA [K01986]
137817488: 5.8S ribosomal RNA [K01986]
137817489: 5.8S ribosomal RNA [K01986]
137817633: 5.8S ribosomal RNA [K01986]
137817728: 5.8S ribosomal RNA [K01986]
137827307: 5.8S ribosomal RNA [K01986]
137808852: 28S ribosomal RNA [K01982]
137813150: 28S ribosomal RNA [K01982]
137817269: 28S ribosomal RNA [K01982]
137817470: 28S ribosomal RNA [K01982]
137817484: 28S ribosomal RNA [K01982]
137817729: 28S ribosomal RNA [K01982]
137817640: 5S ribosomal RNA [K01981]
137817651: 5S ribosomal RNA [K01981]
137817652: 5S ribosomal RNA [K01981]
137817653: 5S ribosomal RNA [K01981]
137817654: 5S ribosomal RNA [K01981]
137817708: 5S ribosomal RNA [K01981]
137817714: 5S ribosomal RNA [K01981]
137817730: 5S ribosomal RNA [K01981]
137817731: 5S ribosomal RNA [K01981]
137817732: 5S ribosomal RNA [K01981]
137819777: 5S ribosomal RNA [K01981]
137819778: 5S ribosomal RNA [K01981]
137819779: 5S ribosomal RNA [K01981]
137819780: 5S ribosomal RNA [K01981]
137819781: 5S ribosomal RNA [K01981]
137819782: 5S ribosomal RNA [K01981]
137819783: 5S ribosomal RNA [K01981]
137819784: 5S ribosomal RNA [K01981]
137819785: 5S ribosomal RNA [K01981]
137819786: 5S ribosomal RNA [K01981]
137819787: 5S ribosomal RNA [K01981]
137819789: 5S ribosomal RNA [K01981]
137819790: 5S ribosomal RNA [K01981]
137819791: 5S ribosomal RNA [K01981]
137819792: 5S ribosomal RNA [K01981]
137819793: 5S ribosomal RNA [K01981]
137819794: 5S ribosomal RNA [K01981]
137819795: 5S ribosomal RNA [K01981]
137819796: 5S ribosomal RNA [K01981]
137819797: 5S ribosomal RNA [K01981]
137819798: 5S ribosomal RNA [K01981]
137819799: 5S ribosomal RNA [K01981]
137819800: 5S ribosomal RNA [K01981]
137819801: 5S ribosomal RNA [K01981]
137819802: 5S ribosomal RNA [K01981]
137819803: 5S ribosomal RNA [K01981]
137819805: 5S ribosomal RNA [K01981]
137819806: 5S ribosomal RNA [K01981]
137819807: 5S ribosomal RNA [K01981]
137819808: 5S ribosomal RNA [K01981]
137819809: 5S ribosomal RNA [K01981]
137819810: 5S ribosomal RNA [K01981]
137819811: 5S ribosomal RNA [K01981]
137819812: 5S ribosomal RNA [K01981]
137819813: 5S ribosomal RNA [K01981]
137819814: 5S ribosomal RNA [K01981]
137819815: 5S ribosomal RNA [K01981]
137819816: 5S ribosomal RNA [K01981]
137819817: 5S ribosomal RNA [K01981]
137819818: 5S ribosomal RNA [K01981]
137819819: 5S ribosomal RNA [K01981]
137819820: 5S ribosomal RNA [K01981]
137819821: 5S ribosomal RNA [K01981]
137819822: 5S ribosomal RNA [K01981]
137819823: 5S ribosomal RNA [K01981]
137819824: 5S ribosomal RNA [K01981]
137819825: 5S ribosomal RNA [K01981]
137819826: 5S ribosomal RNA [K01981]
137819827: 5S ribosomal RNA [K01981]
137819828: 5S ribosomal RNA [K01981]
137819829: 5S ribosomal RNA [K01981]
137819831: 5S ribosomal RNA [K01981]
137819832: 5S ribosomal RNA [K01981]
137819833: 5S ribosomal RNA [K01981]
137819834: 5S ribosomal RNA [K01981]
137819835: 5S ribosomal RNA [K01981]
137819836: 5S ribosomal RNA [K01981]
137819837: 5S ribosomal RNA [K01981]
137819838: 5S ribosomal RNA [K01981]
137819839: 5S ribosomal RNA [K01981]
137819840: 5S ribosomal RNA [K01981]
137819841: 5S ribosomal RNA [K01981]
137819842: 5S ribosomal RNA [K01981]
137819843: 5S ribosomal RNA [K01981]
137819844: 5S ribosomal RNA [K01981]
137819845: 5S ribosomal RNA [K01981]
137819847: 5S ribosomal RNA [K01981]
137819848: 5S ribosomal RNA [K01981]
137819849: 5S ribosomal RNA [K01981]
137819850: 5S ribosomal RNA [K01981]
137819851: 5S ribosomal RNA [K01981]
137819852: 5S ribosomal RNA [K01981]
137819853: 5S ribosomal RNA [K01981]
137819854: 5S ribosomal RNA [K01981]
137819855: 5S ribosomal RNA [K01981]
137819864: 5S ribosomal RNA [K01981]
137819875: 5S ribosomal RNA [K01981]
137819886: 5S ribosomal RNA [K01981]
137819888: 5S ribosomal RNA [K01981]
137819895: 5S ribosomal RNA [K01981]
137819905: 5S ribosomal RNA [K01981]
137819918: 5S ribosomal RNA [K01981]
137819929: 5S ribosomal RNA [K01981]
137819934: 5S ribosomal RNA [K01981]
137819935: 5S ribosomal RNA [K01981]
137819936: 5S ribosomal RNA [K01981]
137819938: 5S ribosomal RNA [K01981]
137819939: 5S ribosomal RNA [K01981]
137819940: 5S ribosomal RNA [K01981]
137819941: 5S ribosomal RNA [K01981]
137819942: 5S ribosomal RNA [K01981]
137819943: 5S ribosomal RNA [K01981]
137819944: 5S ribosomal RNA [K01981]
137819945: 5S ribosomal RNA [K01981]
137819946: 5S ribosomal RNA [K01981]
137819947: 5S ribosomal RNA [K01981]
137819948: 5S ribosomal RNA [K01981]
137819949: 5S ribosomal RNA [K01981]
137819950: 5S ribosomal RNA [K01981]
137819951: 5S ribosomal RNA [K01981]
137819952: 5S ribosomal RNA [K01981]
137819954: 5S ribosomal RNA [K01981]
137819955: 5S ribosomal RNA [K01981]
137819956: 5S ribosomal RNA [K01981]
137819957: 5S ribosomal RNA [K01981]
137819958: 5S ribosomal RNA [K01981]
137819959: 5S ribosomal RNA [K01981]
137819960: 5S ribosomal RNA [K01981]
137819961: 5S ribosomal RNA [K01981]
137819962: 5S ribosomal RNA [K01981]
137819963: 5S ribosomal RNA [K01981]
137819964: 5S ribosomal RNA [K01981]
137819965: 5S ribosomal RNA [K01981]
137819966: 5S ribosomal RNA [K01981]
137819967: 5S ribosomal RNA [K01981]
137819968: 5S ribosomal RNA [K01981]
137819970: 5S ribosomal RNA [K01981]
137833605: 5S ribosomal RNA [K01981]
137833606: 5S ribosomal RNA [K01981]
137833607: 5S ribosomal RNA [K01981]
137833608: 5S ribosomal RNA [K01981]
137833609: 5S ribosomal RNA [K01981]
137833610: 5S ribosomal RNA [K01981]
137833611: 5S ribosomal RNA [K01981]
137833612: 5S ribosomal RNA [K01981]
137833613: 5S ribosomal RNA [K01981]
137833614: 5S ribosomal RNA [K01981]
137833615: 5S ribosomal RNA [K01981]
137833616: 5S ribosomal RNA [K01981]
137833617: 5S ribosomal RNA [K01981]
137833618: 5S ribosomal RNA [K01981]
137833619: 5S ribosomal RNA [K01981]
137833620: 5S ribosomal RNA [K01981]
137833621: 5S ribosomal RNA [K01981]
137833622: 5S ribosomal RNA [K01981]
137833623: 5S ribosomal RNA [K01981]
137833624: 5S ribosomal RNA [K01981]
137833625: 5S ribosomal RNA [K01981]
137833626: 5S ribosomal RNA [K01981]
137833627: 5S ribosomal RNA [K01981]
137833628: 5S ribosomal RNA [K01981]
137833630: 5S ribosomal RNA [K01981]
137833631: 5S ribosomal RNA [K01981]
137833632: 5S ribosomal RNA [K01981]
137833633: 5S ribosomal RNA [K01981]
137833634: 5S ribosomal RNA [K01981]
137833635: 5S ribosomal RNA [K01981]
137833636: 5S ribosomal RNA [K01981]
137833637: 5S ribosomal RNA [K01981]
137833638: 5S ribosomal RNA [K01981]
137833639: 5S ribosomal RNA [K01981]
137833640: 5S ribosomal RNA [K01981]
137833641: 5S ribosomal RNA [K01981]
137833642: 5S ribosomal RNA [K01981]
137833643: 5S ribosomal RNA [K01981]
137833644: 5S ribosomal RNA [K01981]
137833646: 5S ribosomal RNA [K01981]
137833647: 5S ribosomal RNA [K01981]
137833648: 5S ribosomal RNA [K01981]
137833649: 5S ribosomal RNA [K01981]
137833650: 5S ribosomal RNA [K01981]
137833651: 5S ribosomal RNA [K01981]
137833652: 5S ribosomal RNA [K01981]
137833653: 5S ribosomal RNA [K01981]
137833654: 5S ribosomal RNA [K01981]
137833655: 5S ribosomal RNA [K01981]
137833656: 5S ribosomal RNA [K01981]
137833657: 5S ribosomal RNA [K01981]
137833658: 5S ribosomal RNA [K01981]
137833659: 5S ribosomal RNA [K01981]
137833660: 5S ribosomal RNA [K01981]
137833662: 5S ribosomal RNA [K01981]
137833663: 5S ribosomal RNA [K01981]
137833664: 5S ribosomal RNA [K01981]
137833665: 5S ribosomal RNA [K01981]
137833666: 5S ribosomal RNA [K01981]
137833667: 5S ribosomal RNA [K01981]
137833668: 5S ribosomal RNA [K01981]
137833669: 5S ribosomal RNA [K01981]
137833670: 5S ribosomal RNA [K01981]
137833671: 5S ribosomal RNA [K01981]
137833672: 5S ribosomal RNA [K01981]
137833673: 5S ribosomal RNA [K01981]
137833674: 5S ribosomal RNA [K01981]
137833675: 5S ribosomal RNA [K01981]
137833676: 5S ribosomal RNA [K01981]
137833677: 5S ribosomal RNA [K01981]
137833678: 5S ribosomal RNA [K01981]
137833679: 5S ribosomal RNA [K01981]
137833680: 5S ribosomal RNA [K01981]
137833681: 5S ribosomal RNA [K01981]
137833691: 5S ribosomal RNA [K01981]
137833703: 5S ribosomal RNA [K01981]
137833712: 5S ribosomal RNA [K01981]
137833718: 5S ribosomal RNA [K01981]
137833725: 5S ribosomal RNA [K01981]
137833736: 5S ribosomal RNA [K01981]
137833749: 5S ribosomal RNA [K01981]
137833761: 5S ribosomal RNA [K01981]
137833772: 5S ribosomal RNA [K01981]
137833783: 5S ribosomal RNA [K01981]
137833795: 5S ribosomal RNA [K01981]
137833800: 5S ribosomal RNA [K01981]
137833801: 5S ribosomal RNA [K01981]
137833802: 5S ribosomal RNA [K01981]
137833803: 5S ribosomal RNA [K01981]
137833805: 5S ribosomal RNA [K01981]
137833806: 5S ribosomal RNA [K01981]
137833807: 5S ribosomal RNA [K01981]
137833808: 5S ribosomal RNA [K01981]
137833809: 5S ribosomal RNA [K01981]
137833810: 5S ribosomal RNA [K01981]
137833811: 5S ribosomal RNA [K01981]
137833812: 5S ribosomal RNA [K01981]
137833813: 5S ribosomal RNA [K01981]
137833814: 5S ribosomal RNA [K01981]
137833815: 5S ribosomal RNA [K01981]
137833816: 5S ribosomal RNA [K01981]
137833817: 5S ribosomal RNA [K01981]
137833818: 5S ribosomal RNA [K01981]
137833819: 5S ribosomal RNA [K01981]
137833820: 5S ribosomal RNA [K01981]
137833821: 5S ribosomal RNA [K01981]
137833822: 5S ribosomal RNA [K01981]
137833823: 5S ribosomal RNA [K01981]
137833824: 5S ribosomal RNA [K01981]
137833825: 5S ribosomal RNA [K01981]
137833826: 5S ribosomal RNA [K01981]
137833827: 5S ribosomal RNA [K01981]
137833828: 5S ribosomal RNA [K01981]
137833829: 5S ribosomal RNA [K01981]
137833830: 5S ribosomal RNA [K01981]
137833831: 5S ribosomal RNA [K01981]
137838919: 5S ribosomal RNA [K01981]
137811859: small nucleolar RNA U3 [K14483]
137816764: small nucleolar RNA U3 [K14483]
137816765: small nucleolar RNA U3 [K14483]
137816766: small nucleolar RNA U3 [K14483]
137816767: small nucleolar RNA U3 [K14483]
137816768: small nucleolar RNA U3 [K14483]
137816769: small nucleolar RNA U3 [K14483]
137816770: small nucleolar RNA U3 [K14483]
137819932: small nucleolar RNA U3 [K14483]
137830812: small nucleolar RNA U3 [K14483]

The pathway described above: Ribosome biogenesis in eukaryotes - Phaseolus vulgaris (common bean)
KEGG pathway pvu03008
Class: Genetic Information Processing > Translation
